# Non-homologous end-joining - Salvelinus sp. IW2-2015 (Arctic char)
KEGG pathway salp03450
Organism: Salvelinus sp. IW2-2015 (Arctic char) (Eukaryotes > Animals > Fishes > other Teleostei)
Projected from a reference pathway through KEGG orthologs, so not all of it need apply to this organism.
Class: Genetic Information Processing > Replication and repair

Nonhomologous end joining (NHEJ) eliminates DNA double-strand breaks (DSBs) by direct ligation. NHEJ involves binding of the KU heterodimer to double-stranded DNA ends, recruitment of DNA-PKcs (MRX complex in yeast), processing of ends, and recruitment of the DNA ligase IV (LIG4)-XRCC4 complex, which brings about ligation. A recent study shows that bacteria accomplish NHEJ using just two proteins (Ku and DNA ligase), whereas eukaryotes require many factors. NHEJ repairs DSBs at all stages of the cell cycle, bringing about the ligation of two DNA DSBs without the need for sequence homology, and so is error-prone.

## Genes
111951682: DNA nucleotidylexotransferase-like [K00977; EC 2.7.7.31]
dntt (111977656): DNA nucleotidylexotransferase [K00977; EC 2.7.7.31]
poll (112073878): DNA polymerase lambda-like [K03512; EC 2.7.7.7, 4.2.99.-]
polm (111960904): LOW QUALITY PROTEIN: DNA-directed DNA/RNA polymerase mu-like [K03513; EC 2.7.7.7]
zgc:110269 (111956555): probable flap endonuclease 1 homolog [K04799; EC 3.1.-.-]
fen1 (111973246): flap endonuclease 1 [K04799; EC 3.1.-.-]
prkdc (111972800): DNA-dependent protein kinase catalytic subunit [K06642; EC 2.7.11.1]
111953692: DNA ligase 4-like [K10777; EC 6.5.1.1]
111971045: DNA ligase 4 [K10777; EC 6.5.1.1]
mre11a (112071176): LOW QUALITY PROTEIN: double-strand break repair protein MRE11 [K10865]
rad50 (111980702): DNA repair protein RAD50 [K10866; EC 3.6.-.-]
111967893: X-ray repair cross-complementing protein 5 [K10884]
xrcc6 (111977744): X-ray repair cross-complementing protein 5 [K10884]
xrcc5 (112077365): LOW QUALITY PROTEIN: X-ray repair cross-complementing protein 5 [K10885]
xrcc4 (111963882): DNA repair protein XRCC4 isoform X1 [K10886]
111974165: DNA repair protein XRCC4 [K10886]
dclre1c (111951695): protein artemis [K10887; EC 3.1.-.-]
nhej1 (112073392): non-homologous end-joining factor 1 [K10980]
